DTTP biosynthesis in Algoriphagus alkaliphilus

Class: Pyrimidine metabolism. Proteins placed by automatic annotation (unreviewed entries).

Member: thymidylate synthase (EC 2.1.1.45). Genes: thyA (SAMN03080617_02310, A0A1G5Y8I0)
  dUMP + (6R)-5,10-methylene-5,6,7,8-tetrahydrofolate = 7,8-dihydrofolate + dTMP [RHEA:12104]
